Heparin biosynthesis in Terrapene triunguis

Class: Glycan metabolism. Proteins placed by automatic annotation (unreviewed entries).

Member: heparosan-N-sulfate-glucuronate 5-epimerase (EC 5.1.3.17). Genes: GLCE (A0A674ISS2)
  [heparosan-N-sulfate](n) = [heparan-N-sulfate](n) [RHEA:20197]
Member: [heparan sulfate]-glucosamine N-sulfotransferase (EC 2.8.2.8). Genes: NDST1 (A0A674KE97)
  alpha-D-glucosaminyl-[heparan sulfate](n) + 3'-phosphoadenylyl sulfate = N-sulfo-alpha-D-glucosaminyl-[heparan sulfate](n) + adenosine 3',5'-bisphosphate + 2 H(+) [RHEA:21980]
Other members. Genes: NDST4 (A0A674I9L1), NDST3 (A0A674IAH5), NDST2 (A0A674K8C4)
